Organism: Methanobrevibacter cuticularis. Proteins placed by automatic annotation (unreviewed entries).

Sub-pathway: NAD(+) from deamido-NAD(+) (ammonia route)
Step 1 of 1: NAD(+) synthase (EC 6.3.1.5). Genes: nadE (MBCUT_07910, A0A166EBY8)
  deamido-NAD(+) + NH4(+) + ATP = AMP + diphosphate + NAD(+) + H(+) [RHEA:21188]

Sub-pathway: NAD(+) from nicotinamide D-ribonucleotide
Step 1 of 1: nicotinamide-nucleotide adenylyltransferase (EC 2.7.7.1). Genes: MBCUT_12310 (A0A166DQN4)
  beta-nicotinamide D-ribonucleotide + ATP + H(+) = diphosphate + NAD(+) [RHEA:21360]

Sub-pathway: iminoaspartate from L-aspartate (dehydrogenase route)
Step 1 of 1: aspartate dehydrogenase (EC 1.4.1.21). Genes: nadX (MBCUT_09530, A0A166E4P0)
  L-aspartate + NAD(+) + H2O = oxaloacetate + NH4(+) + NADH + H(+) [RHEA:11788]
  L-aspartate + NADP(+) + H2O = oxaloacetate + NH4(+) + NADPH + H(+) [RHEA:11784]

Sub-pathway: quinolinate from iminoaspartate
Step 1 of 1: quinolinate synthase (EC 2.5.1.72). Genes: nadA (MBCUT_15740, A0A166D856)
  iminosuccinate + dihydroxyacetone phosphate = quinolinate + phosphate + 2 H2O + H(+) [RHEA:25888]

Sub-pathway: nicotinate D-ribonucleotide from quinolinate
Step 1 of 1: nicotinate-nucleotide diphosphorylase (carboxylating) (EC 2.4.2.19). Genes: nadC (MBCUT_18620, A0A166CUZ9)
  nicotinate beta-D-ribonucleotide + CO2 + diphosphate = quinolinate + 5-phospho-alpha-D-ribose 1-diphosphate + 2 H(+) [RHEA:12733]

Pathway: NAD(+) biosynthesis (cofactor biosynthesis) in Methanobrevibacter cuticularis.
